EMBL GEMs Cloacibacillus porcorum CL 84: Fatty Acid Metabolism
Organism: Cloacibacillus porcorum CL 84
4 reactions.
The model file names no subsystems; reactions are grouped by the subsystem or pathway that their identifiers have in BiGG, VMH, KEGG or MetaCyc, so a group may be only a fragment of its pathway.

reaction | equation | compartment | EC | gene rule | PMID
FAO10 | ATP + 9 CoA + 7 FAD + 8 H2O + 8 NAD+ + Octadecenoate (n-C18:1) -> 9 Acetyl-CoA + AMP + 7 FADH2 + 8 H+ + 8 NADH + Diphosphate | cytosol | - | - | -
PLIPA1E160 | H2O + Phosphatidylethanolamine (dihexadecanoyl, n-C16:0) -> 2-Acyl-sn-glycero-3-phosphoethanolamine (n-C16:0) + H+ + Hexadecanoate (n-C16:0) | cytosol | 3.1.1.32 | - | -
PLIPA1E180 | H2O + Phosphatidylethanolamine (dioctadecanoyl, n-C18:0) -> 2-Acyl-sn-glycero-3-phosphoethanolamine (n-C18:0) + H+ + Octadecanoate (n-C18:0) | cytosol | 3.1.1.32 | - | -
FAO3: Fatty acid oxidation (octadecanoate) | ATP + 9 CoA + 8 FAD + 8 H2O + 8 NAD+ + Octadecanoate (n-C18:0) -> 9 Acetyl-CoA + AMP + 8 FADH2 + 8 H+ + 8 NADH + Diphosphate | cytosol | - | - | -